Sulfate assimilation in Ophiocordyceps camponoti-rufipedis

Class: Sulfur metabolism. Proteins placed by automatic annotation (unreviewed entries).

Member: sulfate adenylyltransferase (EC 2.7.7.4); adenylyl-sulfate kinase (EC 2.7.1.25). Genes: MET3 (CDD80_6110, A0A2C5YNE5)
  sulfate + ATP + H(+) = adenosine 5'-phosphosulfate + diphosphate [RHEA:18133]
  adenosine 5'-phosphosulfate + ATP = 3'-phosphoadenylyl sulfate + ADP + H(+) [RHEA:24152]
